Organism: Liquorilactobacillus oeni DSM 19972. Proteins placed by automatic annotation (unreviewed entries).

Member: dTDP-4-dehydrorhamnose 3,5-epimerase (EC 5.1.3.13). Genes: FD46_GL001660 (A0A0R1M9B8)
  dTDP-4-dehydro-6-deoxy-alpha-D-glucose = dTDP-4-dehydro-beta-L-rhamnose [RHEA:16969]
Other members. Genes: FD46_GL001658 (A0A0R1M8Q1)

Pathway: dTDP-L-rhamnose biosynthesis (carbohydrate biosynthesis) in Liquorilactobacillus oeni DSM 19972.
